Gemmobacter-aquarius (paromita98/RECONSTRUCTION-OF-GENOME-SCALE-METABOLIC-MODEL): flavin biosynthesis I (bacteria and plants)
Organism: Paragemmobacter aquarius
10 reactions and 1 gene.

1. GTP 7,8-8,9-dihydrolase (diphosphate-forming), EC 3.5.4.25
   3 H2O + GTP -> PPi + 3 H+ + Formate + 2,5-Diamino-6-(5'-phosphoribosylamino)-4-pyrimidineone  (cytosol)
   Genes: NZ_CP028918_1_2221072_2219987
   KEGG R00425; MetaNetX MNXR100455

2. 2,5-Diamino-6-hydroxy-4-(5-phosphoribosylamino)-pyrimidine 2-aminohydrolase, EC 3.5.4.26
   H2O + H+ + 2,5-Diamino-6-(5'-phosphoribosylamino)-4-pyrimidineone -> NH3 + 5-Amino-6--5-phosphoribosylaminouracil  (cytosol)
   KEGG R03459; MetaNetX MNXR97435

3. 5-amino-6-(5-phosphoribitylamino)uracil:NADP+ 1'-oxidoreductase, EC 1.1.1.193
   NADP + 5-Amino-6--5-phosphoribitylaminouracil <-> H+ + NADPH + 5-Amino-6--5-phosphoribosylaminouracil  (cytosol)
   KEGG R03458; MetaNetX MNXR95898

4. D-ribulose 5-phosphate formate-lyase (L-3,4-dihydroxybutan-2-one 4-phosphate-forming), EC 4.1.99.12
   D-Ribulose5-phosphate -> H+ + Formate + 3-4-dihydroxy-2-butanone4-phosphate  (cytosol)
   Genes: NZ_CP028918_1_2221072_2219987
   KEGG R07281; MetaNetX MNXR97178

5. 5-amino-6-(D-ribitylamino)uracil butanedionetransferase, EC 2.5.1.78
   4--1-D-Ribitylamino-5-aminouracil + 3-4-dihydroxy-2-butanone4-phosphate <-> 2 H2O + Phosphate + H+ + 6-7-Dimethyl-8--1-D-ribityllumazine  (cytosol)
   KEGG R04457; MetaNetX MNXR97501

6. 6,7-Dimethyl-8-(1-D-ribityl)lumazine:6,7-dimethyl-8-(1-D-ribityl)lumazine 2,3-butanediyltransferase, EC 2.5.1.9
   H+ + 2 6-7-Dimethyl-8--1-D-ribityllumazine -> Riboflavin + 4--1-D-Ribitylamino-5-aminouracil  (cytosol)
   KEGG R00066; MetaNetX MNXR103430

7. ATP:riboflavin 5'-phosphotransferase, EC 2.7.1.26
   Riboflavin + ATP -> H+ + ADP + FMN  (cytosol)
   KEGG R00549; MetaNetX MNXR103429

8. ATP:FMN adenylyltransferase, EC 2.7.7.2
   ATP + FMN <-> PPi + FAD  (cytosol)
   KEGG R00161; MetaNetX MNXR95501

9. 2,5-diamino-6-ribitylamino-4(3H)-pyrimidinone 5'-phosphate deaminase, EC 3.5.4.26
   H2O + H+ + 2,5-diamino-6-ribitylamino-4(3H)-pyrimidinone 5'-phosphate -> NH3 + 5-Amino-6--5-phosphoribitylaminouracil  (cytosol)
   KEGG R09377; MetaNetX MNXR112805

10. pyrimidine phosphatase, EC 3.1.3.104
   H2O + 5-Amino-6--5-phosphoribitylaminouracil -> Phosphate + 4--1-D-Ribitylamino-5-aminouracil  (cytosol)
   KEGG R07280; MetaNetX MNXR96145